Pyridoxal 5'-phosphate biosynthesis in Nocardioides marmotae

Class: Cofactor biosynthesis. Proteins placed by automatic annotation (unreviewed entries).

Member: pyridoxal 5'-phosphate synthase (glutamine hydrolyzing) (EC 4.3.3.6). Genes: pdxS (GGQ22_19870, A0A6I3JHC5)
  aldehydo-D-ribose 5-phosphate + D-glyceraldehyde 3-phosphate + L-glutamine = pyridoxal 5'-phosphate + L-glutamate + phosphate + 3 H2O + H(+) [RHEA:31507]
Member: pyridoxal 5'-phosphate synthase (glutamine hydrolyzing) (EC 4.3.3.6); glutaminase (EC 3.5.1.2). Genes: pdxT (GGQ22_20280, A0A6I3JHK7)
  aldehydo-D-ribose 5-phosphate + D-glyceraldehyde 3-phosphate + L-glutamine = pyridoxal 5'-phosphate + L-glutamate + phosphate + 3 H2O + H(+) [RHEA:31507]
  L-glutamine + H2O = L-glutamate + NH4(+) [RHEA:15889]
